N(7)-methylguanine-tRNA biosynthesis in Metamycoplasma arthritidis 158L3-1

Class: tRNA modification. Proteins placed by automatic annotation (unreviewed entries).

Member: tRNA (guanine(46)-N(7))-methyltransferase (EC 2.1.1.33). Genes: trmB (MARTH_orf090, B3PLY6)
  guanosine(46) in tRNA + S-adenosyl-L-methionine = N(7)-methylguanosine(46) in tRNA + S-adenosyl-L-homocysteine [RHEA:42708]
